D-alanine biosynthesis in Pigmentiphaga humi

Class: Amino-acid biosynthesis. Proteins placed by automatic annotation (unreviewed entries).

Sub-pathway: D-alanine from L-alanine
Step 1 of 1: alanine racemase (EC 5.1.1.1). Genes: dadX (PIGHUM_04112, A0A3P4B8I7)
  L-alanine = D-alanine [RHEA:20249]
